Gluconeogenesis in Rhodococcus ruber BKS 20-38

Class: Carbohydrate biosynthesis. Proteins placed by automatic annotation (unreviewed entries).

Member: phosphoenolpyruvate carboxykinase (GTP) (EC 4.1.1.32). Genes: pckG (G352_25097, M2WSZ6)
  oxaloacetate + GTP = phosphoenolpyruvate + GDP + CO2 [RHEA:10388]
Member: fructose-bisphosphatase (EC 3.1.3.11). Genes: glpX (G352_04845, M2ZGK4)
  beta-D-fructose 1,6-bisphosphate + H2O = beta-D-fructose 6-phosphate + phosphate [RHEA:11064]
Member: pyruvate, water dikinase (EC 2.7.9.2). Genes: G352_27004 (M2YRH7)
  pyruvate + ATP + H2O = phosphoenolpyruvate + AMP + phosphate + 2 H(+) [RHEA:11364]
Member: glucose-6-phosphate isomerase (EC 5.3.1.9). Genes: pgi (G352_18392, M2Z3H0)
  alpha-D-glucose 6-phosphate = beta-D-fructose 6-phosphate [RHEA:11816]
Member: triose-phosphate isomerase (EC 5.3.1.1). Genes: tpiA (G352_27069, M2Y7L5)
  D-glyceraldehyde 3-phosphate = dihydroxyacetone phosphate [RHEA:18585]
Member: pyruvate carboxylase (EC 6.4.1.1). Genes: G352_24987 (M2YBV3)
  hydrogencarbonate + pyruvate + ATP = oxaloacetate + ADP + phosphate + H(+) [RHEA:20844]
